Acetyl-CoA biosynthesis in Hapsidospora chrysogenum ATCC 11550

Class: Metabolic intermediate biosynthesis. Proteins placed by automatic annotation (unreviewed entries).

Sub-pathway: acetyl-CoA from acetate
Step 1 of 2: acetate kinase (EC 2.7.2.1). Genes: ACRE_033790 (A0A086T8T6)
  acetate + ATP = acetyl phosphate + ADP [RHEA:11352]
